Organism: Trichophyton violaceum. Proteins placed by automatic annotation (unreviewed entries).

Sub-pathway: (R)-pantothenate from (R)-pantoate and beta-alanine
Step 1 of 1: pantoate--beta-alanine ligase (AMP-forming) (EC 6.3.2.1). Genes: A7D00_2500 (A0A178FML6)
  (R)-pantoate + beta-alanine + ATP = (R)-pantothenate + AMP + diphosphate + H(+) [RHEA:10912]

Pathway: (R)-pantothenate biosynthesis (cofactor biosynthesis) in Trichophyton violaceum.
